# Protein translocation > mitochondrion > outer mitochondrion membrane TOM translocation system > component Tom5

Organism: Cenchrus purpureus
Source: MapMan bin assignment (PLAZA 5.0)

Genes assigned to this bin (2):
- GWHGAORA051807
- GWHGAORA018805

Identifier: 23.2.1.1
Parent bin: Protein translocation > mitochondrion > outer mitochondrion membrane TOM translocation system
